One subsystem of Path2Models BMID000000140618, a genome-scale metabolic model of Drosophila ananassae: 18 reactions and 36 genes.
The model assigns no subsystems; reactions are grouped by the KEGG pathway of their KEGG reaction, so a group may be only a fragment of its pathway. Arrows are two-way because the pipeline did not curate directions.

1. (S)-3-Hydroxybutanoyl-CoA hydro-lyase, EC 4.2.1.-, 4.2.1.116, 4.2.1.17, 4.2.1.55
   H2O + crotonoyl-CoA(4-) <=> (S)-3-hydroxybutanoyl-CoA(4-)  (intracellular)
   Genes: Echs1 [Dana_GF11161] or Mtpalpha [Dana_GF21951]

2. Acetyl-CoA:acetyl-CoA C-acetyltransferase, EC 2.3.1.16, 2.3.1.9
   CoA + acetoacetyl-CoA(4-) <=> 2 acetyl-CoA(4-)  (intracellular)
   Genes: Acat1 [Dana_GF21242] or Acat2 [Dana_GF24451]

3. N6-(L-1,3-Dicarboxypropyl)-L-lysine:NADP+ oxidoreductase (L-lysine-forming), EC 1.5.1.7, 1.5.1.8
   H2O + L-saccharopine + NADP(+) <=> H(+) + 2-oxoglutarate + NADPH + L-lysinium(1+)  (intracellular)
   Genes: LKRSDH [Dana_GF22842]

4. 4-Trimethylammoniobutanoate,2-oxoglutarate:oxygen oxidoreductase (3-hydroxylating), EC 1.14.11.1
   CO(2) + succinate(2-) + carnitine <=> 2-oxoglutarate + dioxygen + 4-(trimethylammonio)butanoate  (intracellular)
   Genes: LOC6494056 [Dana_GF11192] or LOC6502057 [Dana_GF19297]

5. 4-Trimethylammoniobutanal:NAD+ 1-oxidoreductase, EC 1.2.1.3, 1.2.1.47
   H2O + NAD(+) + 4-trimethylammoniobutanal <=> 2 H(+) + NADH(2-) + 4-(trimethylammonio)butanoate  (intracellular)
   Genes: Aldh7A1 [Dana_GF10773] or Aldh [Dana_GF22728] or LOC6505615 [Dana_GF22966]

6. N6-(L-1,3-Dicarboxypropyl)-L-lysine:NAD+ oxidoreductase, EC 1.5.1.9
   H2O + L-saccharopine + NAD(+) <=> H(+) + NADH(2-) + allysine zwitterion + L-glutamate  (intracellular)
   Genes: LKRSDH [Dana_GF22842]

7. L-2-Aminoadipate-6-semialdehyde:NAD+ 6-oxidoreductase, EC 1.2.1.-, 1.2.1.31
   H2O + allysine zwitterion + NAD(+) <=> 2 H(+) + NADH(2-) + L-2-aminoadipate  (intracellular)
   Genes: Aldh7A1 [Dana_GF10773]

8. L-2-Aminoadipate-6-semialdehyde:NADP+ 6-oxidoreductase, EC 1.2.1.31
   H2O + allysine zwitterion + NADP(+) <=> 2 H(+) + L-2-aminoadipate + NADPH  (intracellular)
   Genes: Aldh7A1 [Dana_GF10773]

9. Butanoyl-CoA:(acceptor) 2,3-oxidoreductase, EC 1.3.1.44, 1.3.8.1, 1.3.99.2
   H(+) + NADH(2-) + crotonoyl-CoA(4-) <=> butanoyl-CoA + NAD(+)  (intracellular)
   Genes: Arc42 [Dana_GF17623] or Mcad [Dana_GF10656] or LOC6493668 [Dana_GF10801] or ACOX1 [Dana_GF11673] or LOC6495660 [Dana_GF12814] or Acox57D-d [Dana_GF12816] or LOC6498010 [Dana_GF15197] or Acox3 [Dana_GF15389] or LOC6504091 [Dana_GF21407]

10. N6-(L-1,3-Dicarboxypropyl)-L-lysine:NAD+ oxidoreductase (L-lysine-forming), EC 1.5.1.7
   H2O + L-saccharopine + NAD(+) <=> H(+) + NADH(2-) + 2-oxoglutarate + L-lysinium(1+)  (intracellular)
   Genes: LKRSDH [Dana_GF22842]

11. Protein lysine,2-oxoglutarate:oxygen oxidoreductase (5-hydroxylating), EC 1.14.11.4
   CO(2) + H2O + succinate(2-) + a [procollagen]-5-hydroxy-L-lysine <=> 2-oxoglutarate + dioxygen + Protein lysine  (intracellular)
   Genes: Plod [Dana_GF24561]

12. R03875, EC 2.1.1.43, 2.1.1.59, 2.1.1.60
   H(+) + S-adenosyl-L-homocysteine + Protein N6-methyl-L-lysine <=> S-adenosyl-L-methionine + Protein lysine  (intracellular)
   Genes: ash1 [Dana_GF10724] or egg [Dana_GF11546] or NSD [Dana_GF16138] or Set8 [Dana_GF17507] or LOC6500690 [Dana_GF17909] or gpp [Dana_GF18361] or LOC6502232 [Dana_GF19475] or Hmt4-20 [Dana_GF21991] or G9a [Dana_GF21998] or Set2 [Dana_GF22528] or Set1 [Dana_GF23123] or trx [Dana_GF23177]

13. S-adenosyl-L-methionine:cytochrome-c-L-lysine N6-methyltransferase, EC 2.1.1.43, 2.1.1.59, 2.1.1.60
   S-adenosyl-L-homocysteine + protein N6,N6-dimethyl-L-lysine <=> S-adenosyl-L-methionine + Protein N6-methyl-L-lysine  (intracellular)
   Genes: ash1 [Dana_GF10724] or egg [Dana_GF11546] or NSD [Dana_GF16138] or Set8 [Dana_GF17507] or LOC6500690 [Dana_GF17909] or gpp [Dana_GF18361] or LOC6502232 [Dana_GF19475] or Hmt4-20 [Dana_GF21991] or G9a [Dana_GF21998] or Set2 [Dana_GF22528] or Set1 [Dana_GF23123] or trx [Dana_GF23177]

14. S-adenosyl-L-methionine:cytochrome-c-L-lysine N6-methyltransferase, EC 2.1.1.43, 2.1.1.59, 2.1.1.60
   S-adenosyl-L-homocysteine + Protein N6,N6,N6-trimethyl-L-lysine <=> S-adenosyl-L-methionine + protein N6,N6-dimethyl-L-lysine  (intracellular)
   Genes: ash1 [Dana_GF10724] or egg [Dana_GF11546] or NSD [Dana_GF16138] or Set8 [Dana_GF17507] or LOC6500690 [Dana_GF17909] or gpp [Dana_GF18361] or LOC6502232 [Dana_GF19475] or Hmt4-20 [Dana_GF21991] or G9a [Dana_GF21998] or Set2 [Dana_GF22528] or Set1 [Dana_GF23123] or trx [Dana_GF23177]

15. N6-(L-1,3-Dicarboxypropyl)-L-lysine:NADP+ oxidoreductase, EC 1.5.1.10, 1.5.1.9
   H2O + L-saccharopine + NADP(+) <=> H(+) + allysine zwitterion + NADPH + L-glutamate  (intracellular)
   Genes: LKRSDH [Dana_GF22842]

16. 2-Oxoadipate:lipoamde 2-oxidoreductase(decarboxylating and acceptor-succinylating), EC 1.2.4.2
   2 H(+) + 2-oxoadipate(2-) + Enzyme N6-(lipoyl)lysine <=> CO(2) + [Dihydrolipoyllysine-residue succinyltransferase] S-glutaryldihydrolipoyllysine  (intracellular)
   Genes: LOC6493293 [Dana_GF10423] or Nc73EF [Dana_GF23946]

17. Glutaryl-CoA:dihydrolipoamide S-succinyltransferase, EC 2.3.1.61
   dihydrolipoylprotein + glutaryl-CoA(5-) <=> CoA + [Dihydrolipoyllysine-residue succinyltransferase] S-glutaryldihydrolipoyllysine  (intracellular)
   Genes: LOC6499648 [Dana_GF16855]

18. Glutaryl-CoA:(acceptor) 2,3-oxidoreductase (decarboxylating), EC 1.3.8.6, 1.3.99.7
   CO(2) + crotonoyl-CoA(4-) + a reduced electron-transfer flavoprotein <=> Electron-transferring flavoprotein + glutaryl-CoA(5-)  (intracellular)
   Genes: LOC6498508 [Dana_GF15703]

Genes: Echs1, Mtpalpha, Acat1, Acat2, LKRSDH, LOC6494056, LOC6502057, ash1, egg, NSD, Set8, LOC6500690, gpp, LOC6502232, Hmt4-20, G9a, Set2, Set1, trx, Plod, Aldh7A1, LOC6493293, Nc73EF, LOC6498508, Aldh, LOC6505615, LOC6499648, Arc42, Mcad, LOC6493668, ACOX1, LOC6495660, Acox57D-d, LOC6498010, Acox3, LOC6504091

Subsystem: Lysine degradation